LPS lipid A biosynthesis in Pedococcus badiiscoriae

Class: Bacterial outer membrane biogenesis. Proteins placed by automatic annotation (unreviewed entries).

Member: UDP-N-acetylglucosamine diphosphorylase (EC 2.7.7.23); glucosamine-1-phosphate N-acetyltransferase (EC 2.3.1.157). Genes: glmU (BJ986_001853, A0A852WPU3)
  N-acetyl-alpha-D-glucosamine 1-phosphate + UTP + H(+) = UDP-N-acetyl-alpha-D-glucosamine + diphosphate [RHEA:13509]
  alpha-D-glucosamine 1-phosphate + acetyl-CoA = N-acetyl-alpha-D-glucosamine 1-phosphate + CoA + H(+) [RHEA:13725]
